1241978.5 (emmamglass/ProbioticsAndWomensHealth): Valine, leucine and isoleucine degradation
Organism: Chryseobacterium bernardetii
20 reactions and 26 genes.
The model file names no subsystems; reactions are grouped by the subsystem or pathway that their identifiers have in BiGG, VMH, KEGG or MetaCyc, so a group may be only a fragment of its pathway.
Identifiers like cben:EG339_19210 are KEGG genes, often of other species, which seem to stand in for this genome's matching genes.

1. (S)-Methylmalonate semialdehyde:NAD+ oxidoreductase (rxn32720_c), EC 1.2.1.3
   3-Oxo-2-methylpropanoate + H2O + NAD <=> Methylmalonate + NADH + 2 H+  (cytosol)
   Genes: cben:EG339_19210 or cben:EG339_17405 or bme:BMEII0141 or sld:T261_0279

2. Valine Transaminase (rxn38055_c), EC 2.6.1.42, 2.6.1.6
   L-Valine + 2-Oxoglutarate <=> L-Glutamate + 3-Methyl-2-oxobutanoate  (cytosol)
   Genes: cben:EG339_13430 or este:HNV03_05940 or cben:EG339_16400

3. Isoleucine Transaminase (rxn38053_c), EC 2.6.1.42
   L-Isoleucine + 2-Oxoglutarate <=> 3MOP + L-Glutamate  (cytosol)
   Genes: cben:EG339_13430 or este:HNV03_05940 or cben:EG339_16400

4. BRANCHED-CHAINAMINOTRANSFERLEU-RXN (rxn38054_c), EC 2.6.1.42, 2.6.1.6, 2.6.1.67
   L-Leucine + 2-Oxoglutarate <=> 4MOP + L-Glutamate  (cytosol)
   Genes: cben:EG339_13430 or este:HNV03_05940 or cben:EG339_16400

5. 3-methyl-2-oxobutanoate dehydrogenase, 4-Methyl-2-oxopentanoate transforming (rxn35554_c), EC 1.2.4.4
   TPP + H+ + 4MOP <=> 3-Methyl-1-hydroxybutyl-TPP + CO2  (cytosol)
   Genes: vbs:EGM51_15505 or vbl:L21SP4_02476 or stq:Spith_2022 or rar:RIA_1891 or cben:EG339_13625 or sta:STHERM_c19760

6. L-leucine:NAD+ oxidoreductase(deaminating) (rxn00804_c), EC 1.4.1.9
   L-Leucine + H2O + NAD <=> 4MOP + NADH + NH3 + H+  (cytosol)
   Genes: ase:ACPL_4325

7. 3-methyl-2-oxobutanoate dehydrogenase, 3-Methyl-2-oxopentanoate transforming (rxn35553_c), EC 1.2.4.4
   TPP + H+ + 3MOP <=> 2-Methyl-1-hydroxybutyl-TPP + CO2  (cytosol)
   Genes: vbs:EGM51_15505 or vbl:L21SP4_02476 or stq:Spith_2022 or rar:RIA_1891 or cben:EG339_13625 or sta:STHERM_c19760

8. 3-methyl-2-oxobutanoate dehydrogenase (rxn35549_c), EC 1.2.4.4
   TPP + H+ + 3-Methyl-2-oxobutanoate <=> CO2 + 2-Methyl-1-hydroxypropyl-TPP  (cytosol)
   Genes: vbs:EGM51_15505 or vbl:L21SP4_02476 or stq:Spith_2022 or rar:RIA_1891 or cben:EG339_13625 or sta:STHERM_c19760

9. 3-methyl-2-oxobutanoate dehydrogenase, 2-Methyl-1-hydroxypropyl-ThPP transforming (rxn35551_c), EC 1.2.4.4
   2-Methyl-1-hydroxypropyl-TPP + Lipoamide <=> TPP + S-(2-Methylpropionyl)-dihydrolipoamide  (cytosol)
   Genes: vbs:EGM51_15505 or vbl:L21SP4_02476 or stq:Spith_2022 or rar:RIA_1891 or cben:EG339_13625 or sta:STHERM_c19760

10. L-Valine:NAD+ oxidoreductase(deaminating) (rxn01045_c), EC 1.4.1.-, 1.4.1.23, 1.4.1.9
   H2O + NAD + L-Valine <=> NADH + NH3 + H+ + 3-Methyl-2-oxobutanoate  (cytosol)
   Genes: ase:ACPL_4325

11. (R)-Methylmalonyl-Coa Coa-Carbonylmutase (rxn20202_c), EC 5.4.99.2
   L-methylmalonyl-CoA <=> Succinyl-CoA  (cytosol)
   Genes: lis:LIL_20263 or cben:EG339_19050 or cben:EG339_04605 or pfla:Pflav_041560

12. Methylglutaconyl-Coa Hydratase (rxn32471_c), EC 4.2.1.18
   HMG-CoA <=> 3-Methylglutaconyl-CoA + H2O  (cytosol)
   Genes: cben:EG339_08595

13. Beta-Methylcrotonyl-Coa Carboxylase (rxn27997_c), EC 6.4.1.4
   ATP + H2CO3 + Dimethylacryloyl-CoA => ADP + Phosphate + H+ + 3-Methylglutaconyl-CoA  (cytosol)
   Genes: cben:EG339_08935

14. 3-Hydroxy-2-methylpropanoate:NAD+ oxidoreductase (rxn35544_c), EC 1.1.1.31, 1.1.1.35
   (2R)-3-hydroxy-2-methylpropanoate + NAD <=> (2S)-2-methyl-3-oxopropanoate + NADH + H+  (cytosol)
   Genes: sro:Sros_6151 or cben:EG339_23085 or ngv:CDO52_07320

15. (2S,3S)-3-hydroxy-2-methylbutanoyl-CoA:NAD+ oxidoreductase (rxn35545_c), EC 1.1.1.178, 1.1.1.35
   2-methyl-3-hydroxy-butyryl-CoA + NAD <=> NADH + H+ + 2-Methylacetoacetyl-CoA  (cytosol)
   Genes: cben:EG339_23085 or ngv:CDO52_07320

16. Acetyl-Coa C-Acyltransferase (rxn33120_c), EC 2.3.1.16, 2.3.1.9
   2-Methylacetoacetyl-CoA + CoA <=> Propionyl-CoA + Acetyl-CoA  (cytosol)
   Genes: cben:EG339_17240 or cben:EG339_08555

17. Methylmalonyl-Coa Epimerase (rxn01996_c), EC 5.1.99.1
   L-methylmalonyl-CoA <=> D-methylmalonyl-CoA  (cytosol)
   Genes: cben:EG339_09400

18. (S)-3-Hydroxyisobutyryl-CoA hydro-lyase (rxn02949_c), EC 4.2.1.17
   Methacrylyl-CoA + H2O <=> (S)-3-Hydroxyisobutyryl-CoA  (cytosol)
   Genes: ngv:CDO52_07320

19. Enoyl-Coa Hydratase, 3-Hydroxyisovaleryl-Coa Forming (rxn35541_c), EC 4.2.1.17
   H2O + Dimethylacryloyl-CoA <=> 3-Hydroxyisovaleryl-CoA  (cytosol)
   Genes: ngv:CDO52_07320

20. Unsaturated Acyl-Coa Hydratase (rxn37861_c), EC 4.2.1.17
   2-methyl-3-hydroxy-butyryl-CoA <=> Tiglyl-CoA + H2O  (cytosol)
   Genes: ngv:CDO52_07320